Organism: Natronorubrum thiooxidans. Proteins placed by automatic annotation (unreviewed entries).

Member: thymidylate synthase (EC 2.1.1.45). Genes: thyA (SAMN05421752_104204, A0A1N7EL91)
  dUMP + (6R)-5,10-methylene-5,6,7,8-tetrahydrofolate = 7,8-dihydrofolate + dTMP [RHEA:12104]

Pathway: dTTP biosynthesis (pyrimidine metabolism) in Natronorubrum thiooxidans.
